Chaetoceros_gracilis_photo (zimmermann-kogadeeva-group/Practical_Metabolic_modelling): Folate biosynthesis
Organism: Chaetoceros neogracilis
12 reactions and 9 genes.
The model file names no subsystems; reactions are grouped by the subsystem or pathway that their identifiers have in BiGG, VMH, KEGG or MetaCyc, so a group may be only a fragment of its pathway.

reaction | equation | compartment | EC | gene rule | PMID
DHFOR: Dihydrofolate:NAD oxidoreductase | Folate + NADH + H+ → 7,8-Dihydrofolate + NAD+ | cytosol | 1.5.1.3 | g801_t1 | -
THFOR1: 5678_Tetrahydrofolate:NAD oxidoreductase | Folate + 2 NADH + 2 H+ → 5,6,7,8-Tetrahydrofolate + 2 NAD+ | cytosol | 1.5.1.3 | g801_t1 | -
THFOR2: 5678_Tetrahydrofolate:NADP oxidoreductase | Folate + 2 NADPH + 2 H+ → 5,6,7,8-Tetrahydrofolate + 2 NADP+ | cytosol | 1.5.1.3 | g801_t1 | -
GTPCIn: GTP cyclohydrolase I, nuclear | GTP + H2O → Formate + 7,8-Dihydroneopterin 3-triphosphate + H+ | cytosol | 3.5.4.16 | - | -
AKP1: Alkaline phosphatase | 3 H2O + 7,8-Dihydroneopterin 3-triphosphate → Dihydroneopterin + 3 Phosphate + 2 H+ | cytosol | 3.1.3.1 | g12459_t1 or g834_t1 | -
DHNPAr: Dihydroneopterin aldolase | Dihydroneopterin ⇌ Glycolaldehyde + 2-Amino-4-hydroxy-6-hydroxymethyl-7,8-dihydropteridine | cytosol | - | - | -
DHPS: 2_Amino_4_hydroxy_6_hydroxymethyl_78_dihydropteridine:4_aminobenzoate 2_amino_4_hydroxydihydropteridine_6_methenyltransferase | 4-Aminobenzoate + 2-Amino-4-hydroxy-6-hydroxymethyl-7,8-dihydropteridine → H2O + Dihydropteroate | cytosol | - | g10200_t1 | -
DHFS: 78_dihydropteroate:L_glutamate ligase ADP_forming | L-Glutamate + ATP + Dihydropteroate → ADP + Phosphate + H+ + 7,8-Dihydrofolate | cytosol | 6.3.2.12, 6.3.2.17 | g11558_t1 | -
HPPKm: 2 amino 4 hydroxy 6 hydroxymethyldihydropteridine diphosphokinase  mitochondrial | ATP + 2-Amino-4-hydroxy-6-hydroxymethyl-7,8-dihydropteridine → 2-Amino-7,8-dihydro-4-hydroxy-6-(diphosphooxymethyl)pteridine + H+ + AMP | cytosol | - | g10200_t1 | -
DHPS2: Dihydropteroate synthase | 4-Aminobenzoate + 2-Amino-7,8-dihydro-4-hydroxy-6-(diphosphooxymethyl)pteridine → Dihydropteroate + Diphosphate | cytosol | 2.5.1.15 | - | -
ADCS: chorismate:L_glutamine aminotransferase | L-Glutamine + Chorismate → L-Glutamate + 4-Amino-4-deoxychorismate | cytosol | 2.6.1.85 | g6494_t1 | -
ADCL: 4_amino_4_deoxychorismate pyruvate_lyase | 4-Amino-4-deoxychorismate → Pyruvate + H+ + 4-Aminobenzoate | cytosol | 4.1.3.38 | g11438_t1 or g13556_t1 or g7205_t1 | -